A KEGG organism pathway
Organism: Niallia taxi (Prokaryotes > Bacteria > Bacilli > Niallia)
Projected from a reference pathway through KEGG orthologs, so not all of it need apply to this organism.

## Reaction sequence 1
1) Pyruvate => (S)-2-Acetolactate. (S)-2-Acetolactate + CO2 <=> 2 Pyruvate (R00226, EC 2.2.1.6). Catalysed by acetolactate synthase I/II/III large subunit: ilvB (NQZ71_07360), alsS (NQZ71_19780); acetolactate synthase I/III small subunit: ilvN (NQZ71_07365).
2) (S)-2-Acetolactate <=> 3-Hydroxy-3-methyl-2-oxobutanoic acid (R05071, EC 1.1.1.86). Catalysed by ketol-acid reductoisomerase: ilvC (NQZ71_07370).
3) 3-Hydroxy-3-methyl-2-oxobutanoic acid <=> (R)-2,3-Dihydroxy-3-methylbutanoate. (R)-2,3-Dihydroxy-3-methylbutanoate + NADP+ <=> 3-Hydroxy-3-methyl-2-oxobutanoic acid + NADPH + H+ (R04440, EC 1.1.1.86). Catalysed by ketol-acid reductoisomerase: ilvC.
- Alternative to steps 2-3: (S)-2-Acetolactate => (R)-2,3-Dihydroxy-3-methylbutanoate. (R)-2,3-Dihydroxy-3-methylbutanoate + NADP+ <=> (S)-2-Acetolactate + NADPH + H+ (R04439, EC 1.1.1.86). Catalysed by ketol-acid reductoisomerase: ilvC.
4) (R)-2,3-Dihydroxy-3-methylbutanoate => 3-Methyl-2-oxobutanoic acid. (R)-2,3-Dihydroxy-3-methylbutanoate <=> 3-Methyl-2-oxobutanoic acid + H2O (R04441, EC 4.2.1.9). Catalysed by dihydroxy-acid dehydratase: ilvD (NQZ71_01005).
5) 3-Methyl-2-oxobutanoic acid => L-Valine. L-Valine + 2-Oxoglutarate <=> 3-Methyl-2-oxobutanoic acid + L-Glutamate (R01214, EC 2.6.1.42). Catalysed by branched-chain amino acid aminotransferase: NQZ71_12405.
6) New starting compound: 2-Oxobutanoate => (S)-2-Aceto-2-hydroxybutanoate. Pyruvate + 2-Oxobutanoate <=> (S)-2-Aceto-2-hydroxybutanoate + CO2 (R08648, EC 2.2.1.6). Catalysed by acetolactate synthase I/II/III large subunit: ilvB, alsS; acetolactate synthase I/III small subunit: ilvN.
7) (S)-2-Aceto-2-hydroxybutanoate <=> (R)-3-Hydroxy-3-methyl-2-oxopentanoate (R05069, EC 1.1.1.86). Catalysed by ketol-acid reductoisomerase: ilvC.
8) (R)-3-Hydroxy-3-methyl-2-oxopentanoate <=> (R)-2,3-Dihydroxy-3-methylpentanoate. (R)-2,3-Dihydroxy-3-methylpentanoate + NADP+ <=> (R)-3-Hydroxy-3-methyl-2-oxopentanoate + NADPH + H+ (R05068, EC 1.1.1.86). Catalysed by ketol-acid reductoisomerase: ilvC.
9) (R)-2,3-Dihydroxy-3-methylpentanoate => (S)-3-Methyl-2-oxopentanoic acid. (R)-2,3-Dihydroxy-3-methylpentanoate <=> (S)-3-Methyl-2-oxopentanoic acid + H2O (R05070, EC 4.2.1.9). Catalysed by dihydroxy-acid dehydratase: ilvD.
10) (S)-3-Methyl-2-oxopentanoic acid => L-Isoleucine. L-Isoleucine + 2-Oxoglutarate <=> (S)-3-Methyl-2-oxopentanoic acid + L-Glutamate (R02199, EC 2.6.1.42). Catalysed by branched-chain amino acid aminotransferase: NQZ71_12405.

## Reaction sequence 2
1) 3-Methyl-2-oxobutanoic acid + Acetyl-CoA => alpha-Isopropylmalate. alpha-Isopropylmalate + CoA <=> Acetyl-CoA + 3-Methyl-2-oxobutanoic acid + H2O (R01213, EC 2.3.3.13). Catalysed by 2-isopropylmalate synthase: NQZ71_23060, NQZ71_24035.
2) alpha-Isopropylmalate <=> (2R,3S)-3-Isopropylmalate. alpha-Isopropylmalate <=> 2-Isopropylmaleate + H2O (R03968, EC 4.2.1.33). Catalysed by 3-isopropylmalate/(R)-2-methylmalate dehydratase large subunit: leuC (NQZ71_07380); 3-isopropylmalate/(R)-2-methylmalate dehydratase small subunit: leuD (NQZ71_07385). Then: (2R,3S)-3-Isopropylmalate <=> 2-Isopropylmaleate + H2O (R04001, EC 4.2.1.33). Catalysed by 3-isopropylmalate/(R)-2-methylmalate dehydratase large subunit: leuC; 3-isopropylmalate/(R)-2-methylmalate dehydratase small subunit: leuD.
3) (2R,3S)-3-Isopropylmalate => 4-Methyl-2-oxopentanoate. (2R,3S)-3-Isopropylmalate + NAD+ <=> (2S)-2-Isopropyl-3-oxosuccinate + NADH + H+ (R04426, EC 1.1.1.85). Catalysed by 3-isopropylmalate dehydrogenase: leuB (NQZ71_07375), NQZ71_22665, NQZ71_22685. Then: 4-Methyl-2-oxopentanoate + CO2 <=> (2S)-2-Isopropyl-3-oxosuccinate (R01652). Non-enzymatic.

## Reaction sequence 3 (genes listed for only part of it)
1) Pyruvate => (R)-2-Methylmalate. Reaction R07399. No gene is listed for this step.
2) (R)-2-Methylmalate => 2-Methylmaleate. (R)-2-Methylmalate <=> 2-Methylmaleate + H2O (R03896, EC 4.2.1.35). Catalysed by 3-isopropylmalate/(R)-2-methylmalate dehydratase large subunit: leuC; 3-isopropylmalate/(R)-2-methylmalate dehydratase small subunit: leuD.
3) 2-Methylmaleate => D-erythro-3-Methylmalate. 2-Methylmaleate + H2O <=> D-erythro-3-Methylmalate (R03898, EC 4.2.1.35). Catalysed by 3-isopropylmalate/(R)-2-methylmalate dehydratase large subunit: leuC; 3-isopropylmalate/(R)-2-methylmalate dehydratase small subunit: leuD.
4) D-erythro-3-Methylmalate => 2-Oxobutanoate. 2-Oxobutanoate + CO2 + NADH + H+ <=> D-erythro-3-Methylmalate + NAD+ (R00994, EC 1.1.1.85). Catalysed by 3-isopropylmalate dehydrogenase: leuB, NQZ71_22665, NQZ71_22685.

## Further reactions
- L-Threonine => 2-Oxobutanoate. L-Threonine <=> 2-Oxobutanoate + Ammonia (R00996, EC 4.3.1.19). Catalysed by threonine dehydratase: ilvA (NQZ71_09770).
- L-Leucine <=> 4-Methyl-2-oxopentanoate. L-Leucine + 2-Oxoglutarate <=> 4-Methyl-2-oxopentanoate + L-Glutamate (R01090, EC 2.6.1.42). Catalysed by branched-chain amino acid aminotransferase: NQZ71_12405.

## Compounds on the reference map, across all species
Pyruvate; Acetyl-CoA; 2-Oxobutanoate; L-Leucine; 3-Methyl-2-oxobutanoic acid; L-Valine; L-Threonine; 4-Methyl-2-oxopentanoate; L-Isoleucine; (S)-3-Methyl-2-oxopentanoic acid; 2-Methylmaleate; alpha-Isopropylmalate; (R)-2-Methylmalate; 2-Isopropylmaleate; 3-Hydroxy-3-methyl-2-oxobutanoic acid; (2S)-2-Isopropyl-3-oxosuccinate; (R)-2,3-Dihydroxy-3-methylbutanoate; (2R,3S)-3-Isopropylmalate; (S)-2-Aceto-2-hydroxybutanoate; (R)-2,3-Dihydroxy-3-methylpentanoate; (S)-2-Acetolactate; D-erythro-3-Methylmalate; (R)-3-Hydroxy-3-methyl-2-oxopentanoate

Name of this pathway: Valine, leucine and isoleucine biosynthesis - Niallia taxi
KEGG pathway ntx00290
Class: Metabolism > Amino acid metabolism

## Modules complete in this genome
- Valine/isoleucine biosynthesis, pyruvate => valine / 2-oxobutanoate => isoleucine (M00019)
- Isoleucine biosynthesis, threonine => 2-oxobutanoate => isoleucine (M00570)
- Leucine biosynthesis, 2-oxoisovalerate => 2-oxoisocaproate (M00432)

## Related pathways
- Glycine, serine and threonine metabolism; Valine, leucine and isoleucine degradation; Pyruvate metabolism
